L-methionine biosynthesis via salvage pathway in Okeania hirsuta

Class: Amino-acid biosynthesis. Proteins placed by automatic annotation (unreviewed entries).

Sub-pathway: S-methyl-5-thio-alpha-D-ribose 1-phosphate from S-methyl-5'-thioadenosine (phosphorylase route)
Step 1 of 1: S-methyl-5'-thioadenosine phosphorylase (EC 2.4.2.28). Genes: mtnP (D5R40_07700, A0A3N6PGY1)
  S-methyl-5'-thioadenosine + phosphate = 5-(methylsulfanyl)-alpha-D-ribose 1-phosphate + adenine [RHEA:11852]

Sub-pathway: L-methionine from S-methyl-5-thio-alpha-D-ribose 1-phosphate
Step 1 of 6: S-methyl-5-thioribose-1-phosphate isomerase (EC 5.3.1.23). Genes: mtnA (D5R40_09205, A0A3N6PXL5)
  5-(methylsulfanyl)-alpha-D-ribose 1-phosphate = 5-(methylsulfanyl)-D-ribulose 1-phosphate [RHEA:19989]
